MapMan bin: Photosynthesis > photophosphorylation > cytochrome b6/f complex > assembly > CCB cytochrome b6 maturation system (system IV) > assembly factor (CCB1)
Species: Solanum lycopersicum
Database: MapMan bin assignment (MapMan store resource 539)
Identifier: 1.1.2.9.1.1
Parent bin: Photosynthesis > photophosphorylation > cytochrome b6/f complex > assembly > CCB cytochrome b6 maturation system (system IV)

Genes assigned to this bin (1):
- LOC101248341 (protein COFACTOR ASSEMBLY OF COMPLEX C SUBUNIT B CCB1, chloroplastic)
